Lipopolysaccharide biosynthesis - Rhodomicrobium vannielii
KEGG pathway rva00540
Organism: Rhodomicrobium vannielii (Prokaryotes > Bacteria > Alphaproteobacteria > Rhodomicrobium)
Derived from the reference map by orthology, which does not show that the pathway is active here.
Class: 09100 Metabolism > 09107 Glycan biosynthesis and metabolism

KDO2-lipid A biosynthesis, Raetz pathway, LpxL-LpxM type (module M00060, partly present)
1) UDP-N-acetyl-alpha-D-glucosamine => UDP-3-O-(3-hydroxytetradecanoyl)-N-acetylglucosamine. (3R)-3-Hydroxytetradecanoyl-[acyl-carrier protein] + UDP-N-acetyl-alpha-D-glucosamine <=> Acyl-carrier protein + UDP-3-O-(3-hydroxytetradecanoyl)-N-acetylglucosamine (R04567, EC 2.3.1.129). Catalysed by UDP-N-acetylglucosamine acyltransferase: Rvan_2006.
2) UDP-3-O-(3-hydroxytetradecanoyl)-N-acetylglucosamine => UDP-3-O-(3-hydroxytetradecanoyl)-D-glucosamine. UDP-3-O-(3-hydroxytetradecanoyl)-N-acetylglucosamine + H2O <=> UDP-3-O-(3-hydroxytetradecanoyl)-D-glucosamine + Acetate (R04587, EC 3.5.1.108). Catalysed by UDP-3-O-[3-hydroxymyristoyl] N-acetylglucosamine deacetylase: Rvan_2109.
3) UDP-3-O-(3-hydroxytetradecanoyl)-D-glucosamine => UDP-2,3-bis(3-hydroxytetradecanoyl)glucosamine. UDP-3-O-(3-hydroxytetradecanoyl)-D-glucosamine + (3R)-3-Hydroxytetradecanoyl-[acyl-carrier protein] <=> UDP-2,3-bis(3-hydroxytetradecanoyl)glucosamine + Acyl-carrier protein (R04550, EC 2.3.1.191). Catalysed by UDP-3-O-[3-hydroxymyristoyl] glucosamine N-acyltransferase: Rvan_2004.
4) UDP-2,3-bis(3-hydroxytetradecanoyl)glucosamine => Lipid X. UDP-2,3-bis(3-hydroxytetradecanoyl)glucosamine + H2O <=> UMP + Lipid X (R04549, EC 3.6.1.54). Catalysed by UDP-2,3-diacylglucosamine hydrolase: Rvan_2007.
5) UDP-2,3-bis(3-hydroxytetradecanoyl)glucosamine + Lipid X => Lipid A disaccharide. UDP-2,3-bis(3-hydroxytetradecanoyl)glucosamine + Lipid X <=> UDP + Lipid A disaccharide (R04606, EC 2.4.1.182). Catalysed by lipid-A-disaccharide synthase: Rvan_0465.
6) Lipid A disaccharide => 2,3,2'3'-Tetrakis(3-hydroxytetradecanoyl)-D-glucosaminyl-1,6-beta-D-glucosamine 1,4'-bisphosphate. ATP + Lipid A disaccharide <=> ADP + 2,3,2'3'-Tetrakis(3-hydroxytetradecanoyl)-D-glucosaminyl-1,6-beta-D-glucosamine 1,4'-bisphosphate (R04657, EC 2.7.1.130). Catalysed by tetraacyldisaccharide 4'-kinase: Rvan_1736.
7) 2,3,2'3'-Tetrakis(3-hydroxytetradecanoyl)-D-glucosaminyl-1,6-beta-D-glucosamine 1,4'-bisphosphate => 3-Deoxy-D-manno-octulosonyl-lipid IV(A). 2,3,2'3'-Tetrakis(3-hydroxytetradecanoyl)-D-glucosaminyl-1,6-beta-D-glucosamine 1,4'-bisphosphate + CMP-3-deoxy-D-manno-octulosonate <=> 3-Deoxy-D-manno-octulosonyl-lipid IV(A) + CMP (R04658, EC 2.4.99.12). Catalysed by 3-deoxy-D-manno-octulosonic-acid transferase: Rvan_1735.
8) 3-Deoxy-D-manno-octulosonyl-lipid IV(A) => KDO2-lipid IVA. 3-Deoxy-D-manno-octulosonyl-lipid IV(A) + CMP-3-deoxy-D-manno-octulosonate <=> KDO2-lipid IVA + CMP (R05074, EC 2.4.99.13). Catalysed by 3-deoxy-D-manno-octulosonic-acid transferase: Rvan_1735.
9) KDO2-lipid IVA => Lauroyl-KDO2-lipid IV(A). Dodecanoyl-[acyl-carrier protein] + KDO2-lipid IVA <=> Lauroyl-KDO2-lipid IV(A) + Acyl-carrier protein (R05146, EC 2.3.1.241). Catalysed by Kdo2-lipid IVA lauroyltransferase/acyltransferase: Rvan_3546.
10) Lauroyl-KDO2-lipid IV(A) => KDO2-lipid A. Reaction R05075. No gene is listed for this step.

Further reactions
Octadecanoyl-[acyl-carrier protein] + H. pylori KDO2-lipid IVA <=> Stearoyl-KDO2-lipid IVA + Acyl-carrier protein (R12193, EC 2.3.1.-). Catalysed by Kdo2-lipid IVA lauroyltransferase/acyltransferase: Rvan_3546.
3-Deoxy-D-manno-octulosonyl-lipid IV(A) + CMP-3-deoxy-D-manno-octulosonate <=> Di[3-deoxy-D-manno-octulosonyl]-lipid IV(A) + CMP (R06285, EC 2.4.99.13). Catalysed by 3-deoxy-D-manno-octulosonic-acid transferase: Rvan_1735.

Compounds on the reference map, across all species
UDP-N-acetyl-alpha-D-glucosamine; D-Ribulose 5-phosphate; Acyl-carrier protein; D-Arabinose 5-phosphate; 3-Deoxy-D-manno-octulosonate; CMP-3-deoxy-D-manno-octulosonate; 3-Deoxy-D-manno-octulosonate 8-phosphate; UDP-2,3-bis(3-hydroxytetradecanoyl)glucosamine; UDP-3-O-(3-hydroxytetradecanoyl)-N-acetylglucosamine; Lipid X; 2,3,2'3'-Tetrakis(3-hydroxytetradecanoyl)-D-glucosaminyl-1,6-beta-D-glucosamine 1,4'-bisphosphate; Lipid A disaccharide; Dodecanoyl-[acyl-carrier protein]; Sedoheptulose 7-phosphate; Tetradecanoyl-[acp]; UDP-3-O-(3-hydroxytetradecanoyl)-D-glucosamine; 3-Deoxy-D-manno-octulosonyl-lipid IV(A); KDO2-lipid IVA; KDO2-lipid A; Lauroyl-KDO2-lipid IV(A); ADP-D-glycero-beta-D-manno-heptose; ADP-L-glycero-beta-D-manno-heptose; D-glycero-beta-D-manno-Heptose 7-phosphate; D-glycero-beta-D-manno-Heptose 1-phosphate; D-glycero-beta-D-manno-Heptose 1,7-bisphosphate; 4-O-Phospho-alpha-Kdo-(2->6)-lipid IVA; D-glycero-alpha-D-manno-Heptose 7-phosphate; D-glycero-alpha-D-manno-Heptose 1,7-bisphosphate; D-glycero-alpha-D-manno-Heptose 1-phosphate; GDP-D-glycero-alpha-D-manno-heptose
